One subsystem of Gut microbiome atlas model msp_0591, a genome-scale metabolic model of unclassified Lachnoclostridium (metagenomic species pangenome msp_0591): 12 reactions.
The model file names no subsystems; reactions are grouped by the subsystem or pathway that their identifiers have in BiGG, VMH, KEGG or MetaCyc, so a group may be only a fragment of its pathway.

1. rxn00735, EC 1.1.1.85
   NADH + CO2 + 2-Oxobutyrate <-> NAD + D-erythro-3-Methylmalate  (cytosol)

2. rxn02751
   H2O + Citraconate <-> D-erythro-3-Methylmalate  (cytosol)

3. 3-Carboxy-3-hydroxy-4-methylpentanoate 3-methyl-2-oxobutanoate-lyase, EC 2.3.3.13, 4.1.3.12
   H2O + Acetyl-CoA + 3-Methyl-2-oxobutanoate -> CoA + H+ + 2-Isopropylmalate  (cytosol)

4. 2-Isopropylmalate hydro-lyase, EC 4.2.1.33
   2-Isopropylmalate <-> H2O + 2-Isopropylmaleate  (cytosol)

5. 3-Isopropylmalate hydro-lyase, EC 4.2.1.33
   3-Isopropylmalate <-> H2O + 2-Isopropylmaleate  (cytosol)

6. (R)-2-Methylmalate hydro-lyase, EC 4.2.1.35
   D-Citramalate <-> H2O + Citraconate  (cytosol)

7. 3-Isopropylmalate:NAD+ oxidoreductase, EC 1.1.1.85
   NAD + 3-Isopropylmalate <-> NADH + H+ + 2-isopropyl-3-oxosuccinate  (cytosol)

8. (R)-2,3-Dihydroxy-3-methylbutanoate:NADP+ oxidoreductase, EC 1.1.1.86
   NADPH + H+ + 2-Oxo-3-hydroxyisovalerate -> NADP + 2,3-Dihydroxy-isovalerate  (cytosol)

9. 2-aceto-2-hydroxybutanoate synthase, EC 4.1.3.18
   Pyruvate + H+ + 2-Oxobutyrate -> CO2 + 2-Aceto-2-hydroxybutanoate  (cytosol)

10. (S)-2-Aceto-2-hydroxybutanoate:NADP+ oxidoreductase (isomerizing), EC 1.1.1.86, 5.4.99.3
   2-Aceto-2-hydroxybutanoate <-> (R)-3-Hydroxy-3-methyl-2-oxopentanoate  (cytosol)

11. (R)-2,3-Dihydroxy-3-methylpentanoate:NADP+ oxidoreductase, EC 1.1.1.86
   NADPH + H+ + (R)-3-Hydroxy-3-methyl-2-oxopentanoate -> NADP + 2,3-Dihydroxy-3-methylvalerate  (cytosol)

12. (R)-2,3-Dihydroxy-3-methylpentanoate hydro-lyase, EC 4.2.1.9
   2,3-Dihydroxy-3-methylvalerate -> H2O + 3MOP  (cytosol)

Subsystem: Valine, leucine and isoleucine biosynthesis